Gut microbiome atlas model msp_0609: Chloroalkane and chloroalkene degradation
Organism: unclassified Bacteroides (metagenomic species pangenome msp_0609)
3 reactions.
The model file names no subsystems; reactions are grouped by the subsystem or pathway that their identifiers have in BiGG, VMH, KEGG or MetaCyc, so a group may be only a fragment of its pathway.

reaction | equation | compartment | EC | gene rule | PMID
rxn06926 | H2O + ATP + H+ + Ethyne + Reducedferredoxin <=> ADP + Phosphate + Ethylene + Oxidizedferredoxin | cytosol | 1.18.6.1 | - | -
trans-3-Chloro-2-propene-1-ol:NAD+ oxidoreductase | NAD + trans-3-Chloro-2-propene-1-ol <=> NADH + H+ + 3-Chloroallyl aldehyde | cytosol | 1.1.1.1 | - | -
cis-3-Chloro-2-propene-1-ol:NAD+ oxidoreductase | NAD + cis-3-Chloro-2-propene-1-ol <=> NADH + H+ + cis-3-Chloroallyl aldehyde | cytosol | 1.1.1.1 | - | -